A KEGG organism pathway
Organism: Pectobacterium punjabense (Prokaryotes > Bacteria > Enterobacteria > Pectobacterium)
Projected from a reference pathway through KEGG orthologs, so not all of it need apply to this organism.

## Reaction sequence 1
Step 1: L-Aspartate => Iminoaspartate. L-Aspartate + Oxygen <=> Iminoaspartate + Hydrogen peroxide (R00481, EC 1.4.3.16). Catalysed by L-aspartate oxidase: nadB (E2566_15865).
Step 2: Iminoaspartate => Quinolinate. Quinolinate + 2 H2O + Orthophosphate <=> Iminoaspartate + Glycerone phosphate (R04292, EC 2.5.1.72). Catalysed by quinolinate synthase: nadA (E2566_06965).
Step 3: Quinolinate => Nicotinate D-ribonucleotide. Nicotinate D-ribonucleotide + Diphosphate + CO2 <=> Quinolinate + 5-Phospho-alpha-D-ribose 1-diphosphate (R03348, EC 2.4.2.19). Catalysed by nicotinate-nucleotide pyrophosphorylase (carboxylating): nadC (E2566_18070).
Step 4: Nicotinate D-ribonucleotide <=> Deamino-NAD+. ATP + Nicotinate D-ribonucleotide <=> Diphosphate + Deamino-NAD+ (R03005, EC 2.7.7.1, 2.7.7.18). Catalysed by nicotinate-nucleotide adenylyltransferase: nadD (E2566_06580); HTH-type transcriptional regulator, transcriptional repressor of NAD biosynthesis genes: nadR (E2566_02785).
Step 5: Deamino-NAD+ => NAD+. ATP + Deamino-NAD+ + Ammonia <=> AMP + Diphosphate + NAD+ (R00189, EC 6.3.1.5). Catalysed by NAD+ synthase: nadE (E2566_10155).

## Further reactions
* Succinate semialdehyde => Succinate. Succinate semialdehyde + NAD+ + H2O <=> Succinate + NADH + H+ (R00713, EC 1.2.1.16). Catalysed by succinate-semialdehyde dehydrogenase / glutarate-semialdehyde dehydrogenase: E2566_11715.
* Succinate semialdehyde => Succinate. Succinate semialdehyde + NADP+ + H2O <=> Succinate + NADPH + H+ (R00714, EC 1.2.1.16, 1.2.1.79). Catalysed by succinate-semialdehyde dehydrogenase / glutarate-semialdehyde dehydrogenase: E2566_11715.
* Nicotinate D-ribonucleotide <=> Nicotinate. Nicotinate D-ribonucleotide + Diphosphate + ADP + Orthophosphate <=> Nicotinate + 5-Phospho-alpha-D-ribose 1-diphosphate + ATP + H2O + H+ (R01724, EC 6.3.4.21). Catalysed by nicotinate phosphoribosyltransferase: pncB (E2566_09575).
* Nicotinate D-ribonucleotide => Nicotinate D-ribonucleoside. Nicotinate D-ribonucleotide + H2O <=> Nicotinate D-ribonucleoside + Orthophosphate (R03346, EC 3.1.3.5). Catalysed by 5'-nucleotidase / UDP-sugar diphosphatase: E2566_06110.
* Nicotinate D-ribonucleoside <=> Nicotinate. Nicotinate D-ribonucleoside + Orthophosphate <=> Nicotinate + alpha-D-Ribose 1-phosphate + H+ (R02295, EC 2.4.2.1). Catalysed by purine-nucleoside phosphorylase: deoD (E2566_03540).
* Deamino-NAD+ => Nicotinate D-ribonucleotide. Deamino-NAD+ + H2O <=> AMP + Nicotinate D-ribonucleotide (R03004, EC 3.6.1.22, 3.6.1.9). Catalysed by NAD+ diphosphatase: nudC (E2566_01325); nucleoside triphosphate diphosphatase: mazG (E2566_17050).
* Nicotinamide => Nicotinate. Nicotinamide + H2O <=> Nicotinate + Ammonia (R01268, EC 3.5.1.19). Catalysed by nicotinamidase/pyrazinamidase: pncA (E2566_10500).
* NAD+ => Nicotinamide D-ribonucleotide. NAD+ + H2O <=> AMP + Nicotinamide D-ribonucleotide (R00103, EC 3.6.1.22, 3.6.1.9). Catalysed by NAD+ diphosphatase: nudC; nucleoside triphosphate diphosphatase: mazG.
* Nicotinamide D-ribonucleotide <=> NAD+. ATP + Nicotinamide D-ribonucleotide <=> Diphosphate + NAD+ (R00137, EC 2.7.7.1, 2.7.7.18). Catalysed by nicotinate-nucleotide adenylyltransferase: nadD; HTH-type transcriptional regulator, transcriptional repressor of NAD biosynthesis genes: nadR.
* NAD+ => NADP+. ATP + NAD+ <=> ADP + NADP+ (R00104, EC 2.7.1.23). Catalysed by NAD+ kinase: nadK (E2566_04115).
* NAD+ <=> NADP+. NADPH + NAD+ <=> NADP+ + NADH (R00112, EC 1.6.1.1). Catalysed by NAD(P) transhydrogenase: E2566_00880.
* NAD+ => Nicotinamide. NAD+ + Histone N6-acetyl-L-lysine + H2O <=> Nicotinamide + Histone-L-lysine + O-Acetyl-ADP-ribose + H+ (R10633, EC 2.3.1.286). Catalysed by NAD-dependent protein deacetylase/lipoamidase: cobB (E2566_12855).
* NAD+ => Nicotinamide. NAD+ + Protein N6-acetyl-L-lysine + H2O <=> Nicotinamide + Protein lysine + O-Acetyl-ADP-ribose + H+ (R10634, EC 2.3.1.286). Catalysed by NAD-dependent protein deacetylase/lipoamidase: cobB.
* NAD+ <=> NADP+. NADPH + NAD+ + H+ <=> NADP+ + NADH + H+ (R13176, EC 7.1.1.1). Catalysed by proton-translocating NAD(P)+ transhydrogenase subunit alpha: pntA (E2566_11090); proton-translocating NAD(P)+ transhydrogenase subunit beta: pntB (E2566_11085).
* Nicotinamide D-ribonucleotide => Nicotinate D-ribonucleotide. Nicotinamide D-ribonucleotide + H2O <=> Nicotinate D-ribonucleotide + Ammonia (R02322, EC 3.5.1.42). Catalysed by nicotinamide-nucleotide amidase: pncC (E2566_16390).
* Nicotinamide D-ribonucleotide => Nicotinamide-beta-riboside. Nicotinamide D-ribonucleotide + H2O <=> Nicotinamide-beta-riboside + Orthophosphate (R02323, EC 3.1.3.5). Catalysed by 5'-nucleotidase / UDP-sugar diphosphatase: E2566_06110.
* Nicotinamide-beta-riboside <=> Nicotinamide. Nicotinamide-beta-riboside + Orthophosphate <=> Nicotinamide + alpha-D-Ribose 1-phosphate (R02294, EC 2.4.2.1). Catalysed by purine-nucleoside phosphorylase: deoD.
* Nicotinamide-beta-riboside => Nicotinamide D-ribonucleotide. ATP + Nicotinamide-beta-riboside <=> ADP + Nicotinamide D-ribonucleotide (R02324, EC 2.7.1.22). Catalysed by HTH-type transcriptional regulator, transcriptional repressor of NAD biosynthesis genes: nadR.

The pathway described above: Nicotinate and nicotinamide metabolism - Pectobacterium punjabense
KEGG pathway ppuj00760
Class: Metabolism > Metabolism of cofactors and vitamins

## Modules complete in this genome
* NAD biosynthesis, aspartate => quinolinate => NAD (M00115)
